MapMan bin: Nucleotide metabolism > pyrimidines > catabolism > dihydopyrimidine aminohydrolase (PYD2)
Species: Carica papaya
Database: MapMan bin assignment (PLAZA 5.0)
Identifier: 6.2.4.4
Parent bin: Nucleotide metabolism > pyrimidines > catabolism

Genes assigned to this bin (2):
- Cpa.g.sc34.179
- Cpa.g.sc34.180
